Pathway: Nucleotide excision repair - Chromobacterium violaceum
KEGG pathway cvi03420
Organism: Chromobacterium violaceum (Prokaryotes > Bacteria > Betaproteobacteria > Chromobacterium)
Genes are placed on KEGG's reference pathway by orthology. The organism may not use every step.
Class: Genetic Information Processing > Replication and repair

Nucleotide excision repair (NER) is a mechanism to recognize and repair bulky DNA damage caused by compounds, environmental carcinogens, and exposure to UV-light. In humans hereditary defects in the NER pathway are linked to at least three diseases: xeroderma pigmentosum (XP), Cockayne syndrome (CS), and trichothiodystrophy (TTD). The repair of damaged DNA involves at least 30 polypeptides within two different sub-pathways of NER known as transcription-coupled repair (TCR-NER) and global genome repair (GGR-NER). TCR refers to the expedited repair of lesions located in the actively transcribed strand of genes by RNA polymerase II (RNAP II). In GGR-NER the first step of damage recognition involves XPC-hHR23B complex together with XPE complex (in prokaryotes, uvrAB complex). The following steps of GGR-NER and TCR-NER are similar.

[Genes]
  mfd (CV_1146): transcription-repair coupling factor [K03723; EC 5.6.2.4]
  uvrA (CV_1893): excinuclease ABC, subunit A [K03701]
  uvrB (CV_3152): excinuclease ABC subunit B [K03702]
  uvrC (CV_1305): excinuclease ABC subunit C [K03703]
  uvrD (CV_0205): DNA helicase II [K03657; EC 5.6.2.4]
  polA (CV_0779): DNA-directed DNA polymerase I [K02335; EC 2.7.7.7]
  lig (CV_3903): DNA ligase [K01972; EC 6.5.1.2]
